XMP biosynthesis via de novo pathway in Streptomyces paradoxus

Class: Purine metabolism. Proteins placed by automatic annotation (unreviewed entries).

Sub-pathway: XMP from IMP
Step 1 of 1: IMP dehydrogenase (EC 1.1.1.205). Genes: guaB (HNR57_002287, A0A7W9TBB8)
  IMP + NAD(+) + H2O = XMP + NADH + H(+) [RHEA:11708]
